Biotin biosynthesis in Clostridium perfringens ATCC 13124

Genome GCF_000013285.1 (Clostridia); 4 of 8 orthologous groups present.

- UbiE, Ubiquinone/menaquinone biosynthesis C-methylase UbiE/MenG (COG2226): CPF_RS00855 (WP_011590093.1, 207 aa), CPF_RS04345 (WP_011590419.1, 183 aa)
- BioD, Dethiobiotin synthetase (COG0132; EC 6.3.3.3): CPF_RS08710 (WP_011590887.1, 228 aa)
  (7R,8S)-7,8-diammoniononanoate + CO2 + ATP = (4R,5S)-dethiobiotin + ADP + phosphate + 3 H(+)
- BioB, Biotin synthase (COG0502; EC 2.8.1.6): CPF_RS08715 (WP_011590888.1, 319 aa), CPF_RS13565 (WP_003450326.1, 347 aa)
  (4R,5S)-dethiobiotin + (sulfur carrier)-SH + 2 reduced [2Fe-2S]-[ferredoxin] + 2 S-adenosyl-L-methionine = (sulfur carrier)-H + biotin + 2 5'-deoxyadenosine + 2 L-methionine + 2 oxidized [2Fe-2S]-[ferredoxin]
- BirA2, Biotin-protein ligase (COG0340; EC 6.3.4.15): CPF_RS03315 (WP_003457103.1, 328 aa)
  biotin + L-lysyl-[protein] + ATP = N(6)-biotinyl-L-lysyl-[protein] + AMP + diphosphate + H(+)
Not found in this genome: CypX (COG2124), BioW (COG1424), BioF (COG0156), BioA (COG0161)
